441162.11 (emmamglass/ProbioticsAndWomensHealth): Glycine, serine and threonine metabolism
Organism: Burkholderia oklahomensis C6786
37 reactions and 75 genes.
The model file names no subsystems; reactions are grouped by the subsystem or pathway that their identifiers have in BiGG, VMH, KEGG or MetaCyc, so a group may be only a fragment of its pathway.
Gene identifiers with a prefix, such as bok:DM82_5239, appear to be sequence matches in KEGG and can belong to other species.

reaction | equation | compartment | EC | gene rule | PMID
Rxn0-5234.M.Chlamyexp.L-Allo-Threonine | L-Allothreonine <-> Glycine + Acetaldehyde | cytosol | 4.1.2.48, 4.1.2.49, 4.1.2.5 | bok:DM82_5239 or bok:DM82_4241 | -
Threonine Aldolase | L-Threonine <-> Glycine + Acetaldehyde | cytosol | 4.1.2.5 | bok:DM82_5239 or bok:DM82_4241 | -
5,10-Methylenetetrahydrofolate:glycine hydroxymethyltransferase | L-Serine + Tetrahydrofolate <-> H2O + Glycine + 5-10-Methylenetetrahydrofolate | cytosol | 2.1.2.1 | roo:G5S37_21940 or aji:C0Z10_10315 or boc:BG90_2308 or bok:DM82_4651 | -
Acetyl-Coa:Glycine C-Acetyltransferase | Acetyl-CoA + Glycine <-> CoA + L-2-Amino-acetoacetate | cytosol | 2.3.1.29 | boc:BG90_4068 | -
L-Threonine:NAD+ oxidoreductase | NAD + L-Threonine <-> L-2-Amino-acetoacetate + NADH + H+ | cytosol | 1.1.1.103 | bok:DM82_3958 | -
Arginine-Glycine Transamidinase | Glycine + L-Arginine <-> Glycocyamine + Ornithine | cytosol | 2.1.4.1 | bok:DM82_841 | -
Glycine Transaminase | L-Glutamate + Glyoxalate <-> 2-Oxoglutarate + Glycine | cytosol | 2.6.1.4, 2.6.1.44 | parb:CJU94_02290 | -
L-2,4-diaminobutyrate:2-oxoglutarate 4-aminotransferase | L-Glutamate + L-Aspartate4-semialdehyde <-> L-2,4-Diaminobutyrate + 2-Oxoglutarate | cytosol | 2.6.1.-, 2.6.1.76 | anc:GBB76_07940 or boc:BG90_1110 or mmob:F6R98_00885 | -
rxn07840 | Ectoine + O2 + 2-Oxoglutarate -> 5-Hydroxyectoine + CO2 + Succinate | cytosol | 1.14.11.-, 1.14.11.55 | psl:Psta_3174 or sja:SJ2017_2818 or kfl:Kfla_5740 | -
3Php Transaminase | 2-Oxoglutarate + phosphoserine <-> L-Glutamate + 3-Phosphonooxypyruvate | cytosol | 2.6.1.52 | boc:BG90_2912 or bok:DM82_2144 | -
Phosphoglycerate Dehydrogenase | NAD + 3-Phosphoglycerate <-> 3-Phosphonooxypyruvate + NADH + H+ | cytosol | 1.1.1.95 | boc:BG90_1471 or boc:BG90_348 or bxe:Bxe_B1744 | -
N2-acetyl-L-2,4-diaminobutanoate amidohydrolase | H2O + (2S)-2-acetamido-4-aminobutanoate <-> Acetate + L-2,4-Diaminobutyrate | cytosol | 3.5.1.-, 3.5.1.125 | pve:UC34_18660 or daa:AKL17_0185 or miv:C4E04_03555 | -
Serine--Glyoxylate Aminotransferase | Glyoxalate + L-Serine <-> Glycine + Hydroxypyruvate | cytosol | 2.6.1.45 | parb:CJU94_02290 | -
Glycine-Cleavage Complex (Lipoylprotein), Mitochondrial | Glycine + H+ + Lipoylprotein <-> CO2 + S-Aminomethyldihydrolipoylprotein | cytosol | 1.4.4.2 | boc:BG90_1647 | -
S-Aminomethyldihydrolipoylprotein:(6S)-Tetrahydrofolate Aminomethyltransferase (Ammonia-Forming) | S-Aminomethyldihydrolipoylprotein + Tetrahydrofolate <-> 5-10-Methylenetetrahydrofolate + Dihydrolipolprotein + NH3 | cytosol | 2.1.2.10 | boc:BG90_1649 or age:AA314_08926 | -
dihydrolipoylprotein:NAD+ oxidoreductase | NAD + Dihydrolipolprotein <-> Lipoylprotein + NADH + H+ | cytosol | 1.8.1.4 | boc:BG90_2810 or boc:BG90_3566 or bok:DM82_4061 or toc:Toce_0808 | -
D-Glycerate Dehydrogenase | NADP + Glycerate <-> Hydroxypyruvate + NADPH + H+ | cytosol | 1.1.1.79, 1.1.1.81 | bok:DM82_2079 or boc:BG90_4085 or bok:DM82_857 or boc:BG90_1263 or bok:DM82_1405 or ops:A8A54_20620 | -
D-Glycerate Dehydrogenase | NAD + Glycerate <-> NADH + H+ + Hydroxypyruvate | cytosol | 1.1.1.26, 1.1.1.29, 1.1.1.81 | bok:DM82_2079 or boc:BG90_4085 or bok:DM82_857 or boc:BG90_1263 or bok:DM82_1405 or ops:A8A54_20620 | -
Serine--Pyruvate Aminotransferase | Pyruvate + L-Serine <-> L-Alanine + Hydroxypyruvate | cytosol | 2.6.1.51 | parb:CJU94_02290 | -
L-O-Phosphoserine phosphohydrolase | phosphoserine + H2O -> Phosphate + L-Serine | cytosol | 3.1.3.3 | bok:DM82_1444 or bok:DM82_3896 or ati:AL072_16390 | -
L-Serine Ammonia-Lyase | L-Serine -> NH3 + Pyruvate | cytosol | 4.2.1.13, 4.3.1.17, 4.3.1.19 | pbf:CFX0092_A0351 or bok:DM82_61 or bok:DM82_5790 or boc:BG90_5167 or boc:BG90_3056 or boc:BG90_1645 or boc:BG90_5048 | -
Cdp-Diacylglycerol:L-Serine 3-Phosphatidyltransferase | CDP-diacylglycerol + L-Serine <-> CMP + H+ + ps_BS | cytosol | 2.7.8.8 | bok:DM82_613 | -
Tryptophan Synthase | L-Serine + Indoleglycerol phosphate <-> H2O + L-Tryptophan + Glyceraldehyde3-phosphate | cytosol | 4.2.1.20 | boc:BG90_4692 or bok:DM82_5948 | -
ATP:L-homoserine O-phosphotransferase | L-Homoserine + ATP -> O-Phospho-L-homoserine + ADP + H+ | cytosol | 2.7.1.39 | bok:DM82_6050 | -
O-Phospho-L-homoserine phospho-lyase (adding water) | H2O + O-Phospho-L-homoserine -> Phosphate + L-Threonine | cytosol | 4.2.3.1, 4.2.99.2 | boc:BG90_3177 or cft:CFF04554_1068 | -
L-serine dehydratase | L-Threonine -> NH3 + 2-Oxobutyrate | cytosol | 4.3.1.19 | pbf:CFX0092_A0351 or bok:DM82_61 or boc:BG90_5167 or boc:BG90_3056 | -
D-Serine Ammonia-Lyase | D-Serine -> NH3 + Pyruvate | cytosol | 4.3.1.18 | bok:DM82_3770 or bok:DM82_56 | -
Aspartate Kinase | ATP + L-Aspartate <-> ADP + 4-Phospho-L-aspartate | cytosol | 2.7.2.4 | buu:WS70_06560 | -
Aspartate-Semialdehyde Dehydrogenase | 4-Phospho-L-aspartate + NADPH + H+ <-> L-Aspartate4-semialdehyde + NADP + Phosphate | cytosol | 1.2.1.11 | boc:BG90_4686 or kci:CKCE_0405 | -
Homoserine Dehydrogenase | NAD + L-Homoserine <-> NADH + H+ + L-Aspartate4-semialdehyde | cytosol | 1.1.1.3 | boc:BG90_3176 | -
Homoserine Dehydrogenase | NADP + L-Homoserine <-> NADPH + H+ + L-Aspartate4-semialdehyde | cytosol | 1.1.1.3 | boc:BG90_3176 | -
R09800 | H2O + Ectoine <-> (2S)-2-acetamido-4-aminobutanoate | cytosol | 3.5.4.44 | htq:FRZ44_35360 | -
choline,reduced-ferredoxin:oxygen oxidoreductase | O2 + 2 H+ + Choline + 2 Reducedferredoxin <-> 2 H2O + Betaine aldehyde + 2 Oxidizedferredoxin | cytosol | 1.14.15.7 | boc:BG90_4625 or ppru:FDP22_08650 | -
Betaine-Aldehyde Dehydrogenase | Betaine aldehyde + H2O + NAD <-> BET + NADH + 2 H+ | cytosol | 1.2.1.8 | azc:AZC_1184 or boc:BG90_5518 or bok:DM82_5542 | -
P-Cumic Alcohol:Nadp+ Oxidoreductase | H2O + NADP + Betaine aldehyde <-> NADPH + 2 H+ + BET | cytosol | 1.2.1.8 | azc:AZC_1184 or boc:BG90_5518 or bok:DM82_5542 | -
Creatine amidinohydrolase | Creatine + H2O -> Urea + Sarcosine | cytosol | 3.5.3.3 | djj:COP05_06865 | -
SARCOX-RXN | Sarcosine + H2O + O2 -> Formaldehyde + H2O2 + Glycine | cytosol | 1.5.3.1 | boc:BG90_5052 or boc:BG90_5049 or boc:BG90_5051 or srn:A4G23_03546 or ctm:Cabther_A2211 or boc:BG90_5050 or boc:BG90_6035 or maad:AZF01_05720 or bul:BW21_2701 | -

Genes: bok:DM82_5239, bok:DM82_4241, boc:BG90_5052, boc:BG90_5049, boc:BG90_5051, srn:A4G23_03546, ctm:Cabther_A2211, boc:BG90_5050, boc:BG90_6035, maad:AZF01_05720, bul:BW21_2701, boc:BG90_4686, kci:CKCE_0405, pbf:CFX0092_A0351, bok:DM82_61, boc:BG90_5167, boc:BG90_3056, bok:DM82_5790, boc:BG90_1645, boc:BG90_5048, boc:BG90_1649, age:AA314_08926, bok:DM82_1444, bok:DM82_3896, ati:AL072_16390, bok:DM82_2079, boc:BG90_4085, bok:DM82_857, boc:BG90_1263, bok:DM82_1405, ops:A8A54_20620, boc:BG90_2810, boc:BG90_3566, bok:DM82_4061, toc:Toce_0808, bok:DM82_613, roo:G5S37_21940, aji:C0Z10_10315, boc:BG90_2308, bok:DM82_4651, bok:DM82_6050, boc:BG90_1471, boc:BG90_348, bxe:Bxe_B1744, bok:DM82_3958, boc:BG90_4068, anc:GBB76_07940, boc:BG90_1110, mmob:F6R98_00885, bok:DM82_3770, bok:DM82_56, bok:DM82_841, buu:WS70_06560, azc:AZC_1184, boc:BG90_5518, bok:DM82_5542, psl:Psta_3174, sja:SJ2017_2818, kfl:Kfla_5740, boc:BG90_4692, bok:DM82_5948, htq:FRZ44_35360, parb:CJU94_02290, boc:BG90_1647, pve:UC34_18660, daa:AKL17_0185, miv:C4E04_03555, boc:BG90_4625, ppru:FDP22_08650, boc:BG90_2912, bok:DM82_2144, boc:BG90_3177, cft:CFF04554_1068, djj:COP05_06865, boc:BG90_3176